One subsystem of AGORA2 Bacteroides finegoldii ERR1022298, a genome-scale metabolic model of Bacteroides finegoldii ERR1022298, version 2.01: 22 reactions and 18 genes.

reaction | equation | compartment | EC | gene rule | PMID
4-amino-4-deoxychorismate synthase | chorismate + L-glutamine → 4-amino-4-deoxychorismate + L-glutamate | cytosol | 2.6.1.85 | ERR1022298.contigs.RAST.CDS.3381 or ERR1022298.contigs.RAST.CDS.3381 | -
dihydrofolate synthase | ATP + Dihydropteroate + L-glutamate → ADP + 7,8-Dihydrofolate + H+ + phosphate | cytosol | 6.3.2.12 | ERR1022298.contigs.RAST.CDS.916 and ERR1022298.contigs.RAST.CDS.916 | -
dihydrofolate reductase | 7,8-Dihydrofolate + NADP+ ⇌ Folate + NADPH | cytosol | 1.5.1.3 | ERR1022298.contigs.RAST.CDS.1678 | -
Dihydrofolate Reductase | 7,8-Dihydrofolate + H+ + NADPH ⇌ NADP+ + 5,6,7,8-Tetrahydrofolate | cytosol | 1.5.1.3 | ERR1022298.contigs.RAST.CDS.1678 | -
TetrahydrofolateL-glutamate gamma-ligase (ADP-forming) | ATP + L-glutamate + 5,6,7,8-Tetrahydrofolate → ADP + H+ + phosphate + Tetrahydrofolyl-[Glu](2) | cytosol | 6.3.2.17 | ERR1022298.contigs.RAST.CDS.916 and ERR1022298.contigs.RAST.CDS.916 | -
Formate-Tetrahydrofolate Ligase | ATP + Formate + 5,6,7,8-Tetrahydrofolate → 10-Formyltetrahydrofolate + ADP + phosphate | cytosol | 6.3.2.17 | ERR1022298.contigs.RAST.CDS.2010 | -
Folylpolyglutamate Synthetase (10Fthf) | 10-Formyltetrahydrofolate + ATP + 4 L-glutamate → 10-formyltetrahydrofolate-[Glu](5) + ADP + 3 H2O + H+ + phosphate | cytosol | 6.3.2.17 | ERR1022298.contigs.RAST.CDS.916 and ERR1022298.contigs.RAST.CDS.916 | -
formyltetrahydrofolate deformylase | 10-Formyltetrahydrofolate + H2O → Formate + H+ + 5,6,7,8-Tetrahydrofolate | cytosol | 3.5.1.10 | ERR1022298.contigs.RAST.CDS.942 | -
Methenyltetrahydrofolate Cyclohydrolase | H2O + 5,10-Methenyltetrahydrofolate ⇌ 10-Formyltetrahydrofolate + H+ | cytosol | 3.5.4.9 | ERR1022298.contigs.RAST.CDS.2010 or (ERR1022298.contigs.RAST.CDS.1137 and ERR1022298.contigs.RAST.CDS.1137) | -
alkaline phosphatase (Dihydroneopterin) | 7,8-dihydroneopterin 3-triphosphate(4-) + 3 H2O → Dihydroneopterin + 2 H+ + 3 phosphate | cytosol | 3.1.3.1 | ERR1022298.contigs.RAST.CDS.358 or ERR1022298.contigs.RAST.CDS.2764 or ERR1022298.contigs.RAST.CDS.1280 or ERR1022298.contigs.RAST.CDS.2763 | -
dihydroneopterin aldolase | Dihydroneopterin → 2-Amino-4-hydroxy-6-hydroxymethyl-7,8-dihydropteridine + glycolaldehyde | cytosol | 4.1.2.25 | ERR1022298.contigs.RAST.CDS.1570 | -
dihydropteroate synthase | 2-Amino-4-hydroxy-6-hydroxymethyl-7,8-dihydropteridine + 4-Aminobenzoate → Dihydropteroate + H2O | cytosol | 2.5.1.15 | ERR1022298.contigs.RAST.CDS.2263 | -
2-amino-4-hydroxy-6-hydroxymethyldihydropteridine diphosphokinase | 2-Amino-4-hydroxy-6-hydroxymethyl-7,8-dihydropteridine + ATP → 2-Amino-4-hydroxy-6-hydroxymethyl-7,8-dihydropteridine diphosphate + AMP + H+ | cytosol | 2.7.6.3 | ERR1022298.contigs.RAST.CDS.1973 or ERR1022298.contigs.RAST.CDS.2570 | -
dihydropteroate synthase | 2-Amino-4-hydroxy-6-hydroxymethyl-7,8-dihydropteridine diphosphate + 4-Aminobenzoate → Dihydropteroate + Diphosphate | cytosol | 2.5.1.15 | ERR1022298.contigs.RAST.CDS.2263 | -
Meso-diaminopimelate D-dehydrogenase | meso-2,6-Diaminoheptanedioate + H2O + NADP+ ⇌ H+ + L-2-Amino-6-oxopimelate + NADPH + Ammonium | cytosol | 1.4.1.16 | ERR1022298.contigs.RAST.CDS.1724 | -
5-Formethyltetrahydrofolate Cyclo-Ligase | 5-formyltetrahydrofolate(2-) + ATP → ADP + 5,10-Methenyltetrahydrofolate + phosphate | cytosol | 6.3.3.2 | ERR1022298.contigs.RAST.CDS.3516 | -
Methylenetetrahydrofolate Dehydrogenase (NADP) | 5,10-Methylenetetrahydrofolate + NADP+ ⇌ 5,10-Methenyltetrahydrofolate + NADPH | cytosol | 1.5.1.5 | ERR1022298.contigs.RAST.CDS.1137 and ERR1022298.contigs.RAST.CDS.1137 | -
methylenetetrahydrofolate reductase NADPH2 | 5-Methyltetrahydrofolate + NADP+ ⇌ 2 H+ + 5,10-Methylenetetrahydrofolate + NADPH | cytosol | 1.5.1.20 | ERR1022298.contigs.RAST.CDS.541 | -
GTP 7, 8-8, 9-Dihydrolase | GTP + H2O → Formamidopyrimidine nucleoside triphosphate | cytosol | 3.5.4.16 | ERR1022298.contigs.RAST.CDS.2738 | -
Formamidopyrimidine Nucleoside Triphosphate 7, 8-8, 9-Dihydrolase | Formamidopyrimidine nucleoside triphosphate + H2O → 2,5-Diaminopyrimidine nucleoside triphosphate + Formate + H+ | cytosol | 3.5.4.16 | ERR1022298.contigs.RAST.CDS.2738 | -
GTP 7, 8-8, 9-Dihydrolase | 2,5-Diaminopyrimidine nucleoside triphosphate → 2,5-Diamino-6-(5-triphosphoryl-3,4-trihydroxy-2-oxopentyl)- amino-4-oxopyrimidine | cytosol | 3.5.4.16 | ERR1022298.contigs.RAST.CDS.2738 | -
2-Amino-4-Hydroxy-6- (Erythro-1, 2, 3-Trihydroxypropyl) Dihydropteridine Triphosphate 7, 8-8, 9-Dihydrolase | 7,8-dihydroneopterin 3-triphosphate(4-) + H2O → 2,5-Diamino-6-(5-triphosphoryl-3,4-trihydroxy-2-oxopentyl)- amino-4-oxopyrimidine | cytosol | 3.5.4.16 | ERR1022298.contigs.RAST.CDS.2738 | -

Subsystem: Folate metabolism